AMP biosynthesis via de novo pathway in Marinobacter lipolyticus SM19

Class: Purine metabolism. Proteins placed by automatic annotation (unreviewed entries).

Sub-pathway: AMP from IMP
Step 1 of 2: adenylosuccinate synthase (EC 6.3.4.4). Genes: purA (MARLIPOL_01770, R8B5C3)
  IMP + L-aspartate + GTP = N(6)-(1,2-dicarboxyethyl)-AMP + GDP + phosphate + 2 H(+) [RHEA:15753]
Step 2 of 2: adenylosuccinate lyase (EC 4.3.2.2). Genes: MARLIPOL_08824 (R8B2U3)
  (2S)-2-[5-amino-1-(5-phospho-beta-D-ribosyl)imidazole-4-carboxamido]succinate = 5-amino-1-(5-phospho-beta-D-ribosyl)imidazole-4-carboxamide + fumarate [RHEA:23920]
  N(6)-(1,2-dicarboxyethyl)-AMP = fumarate + AMP [RHEA:16853]
